Organism: Agrobacterium oryzihabitans. Proteins placed by automatic annotation (unreviewed entries).

Sub-pathway: XMP from IMP
Step 1 of 1: IMP dehydrogenase (EC 1.1.1.205). Genes: guaB (G3A56_07985, A0A7L5BGI9)
  IMP + NAD(+) + H2O = XMP + NADH + H(+) [RHEA:11708]

Pathway: XMP biosynthesis via de novo pathway (purine metabolism) in Agrobacterium oryzihabitans.
